Tetrahydrofolate biosynthesis I

Organism: Zea mays ver5
Source: Plant Reactome R-ZMY-1119265; GO: tetrahydrofolate biosynthetic process (GO:0046654)

Inferred computationally, by protein orthology, from the curated rice pathway; names of forms and residue numbers follow that pathway's proteins.

Parent pathway: Cofactor biosyntheses

Steps, following the curated links (steps without a link are placed after those that make their inputs):

1. dihydroneopterin aldolase
Reaction: dihydroneopterin → glycolaldehyde + 6-hydroxymethyl-dihydropterin
Location: cytosol
Enzyme or catalyst: Homologues of dihydroneopterin aldolase (LOC_OS08G44210.1), dihydroneopterin aldolase activity (EC 4.1.2.25)
Where:
  dihydroneopterin = 7,8-dihydroneopterin
  Homologues of dihydroneopterin aldolase (LOC_OS08G44210.1) = any of Zm00001eb039720, Zm00001eb039830
Leads to: step 2

2. 2-amino-4-hydroxy-6-hydroxymethyldihydropteridine pyrophosphokinase
Reaction: 6-hydroxymethyl-dihydropterin + ATP → 2-amino-4-hydroxy-6-hydroxymethyl-7,8-dihydropteridine diphosphate + AMP
Location: cytosol
Enzyme or catalyst: Zm00001eb319990, 2-amino-4-hydroxy-6-hydroxymethyldihydropteridine diphosphokinase activity (EC 2.7.6.3)
Where:
  2-amino-4-hydroxy-6-hydroxymethyl-7,8-dihydropteridine diphosphate = (2-amino-4-hydroxy-7,8-dihydropteridin-6-yl)methyl trihydrogen diphosphate
Leads to: step 3

3. Dihydropteroate synthase
Reaction: ABENZ + 2-amino-4-hydroxy-6-hydroxymethyl-7,8-dihydropteridine diphosphate → 7,8-dihydropteroate + PPi
Location: cytosol
Enzyme or catalyst: dihydropteroate synthase, dihydropteroate synthase activity (EC 2.5.1.15)
Where:
  ABENZ = 4-aminobenzoic acid
  7,8-dihydropteroate = 7,8-dihydropteroic acid
  dihydropteroate synthase = any of Zm00001eb319990, Homologues of vacuolar protein-sorting protein bro1 (LOC_OS10G35250.1)
  Homologues of vacuolar protein-sorting protein bro1 (LOC_OS10G35250.1) = any of Zm00001eb044760, Zm00001eb221160

4. dihydrofolate reductase
Reaction: DHF + NADPH + H+ → NADP+ + THF
Location: cytosol
Enzyme or catalyst: Homologues of bifunctional dihydrofolate reductase-thymidylate synthase (LOC_OS11G29390.1), dihydrofolate reductase activity (EC 1.5.1.3)
Where:
  DHF = dihydrofolate(2-)
  THF = (6S)-5,6,7,8-tetrahydrofolate(2-)
  Homologues of bifunctional dihydrofolate reductase-thymidylate synthase (LOC_OS11G29390.1) = any of Zm00001eb169580, Zm00001eb112740, Zm00001eb027080
Leads on, in another pathway, to: folylpolyglutamate synthetase (in Folate polyglutamylation I); tetrahydrofolate synthase (in Tetrahydrofolate biosynthesis II); Glycine hydroxymethyltransferase (in Glycine biosynthesis I); Glycine hydroxymethyltransferase II (in Folate polyglutamylation I)

5. phosphoribosylglycinamide formyltransferase
Reaction: 10-formyl-THF + PRGA → N-Formyl-GAR + THF
Location: cytosol
Enzyme or catalyst: Zm00001eb082710, phosphoribosylglycinamide formyltransferase activity (EC 2.1.2.2)
Where:
  10-formyl-THF = 10-formyltetrahydrofolate(2-)
  PRGA = N(1)-(5-phospho-beta-D-ribosyl)glycinamide(1-)
  N-Formyl-GAR = N(2)-formyl-N(1)-(5-phospho-beta-D-ribosyl)glycinamide(2-)

Participating genes (9): Zm00001eb027080, Zm00001eb039720, Zm00001eb039830, Zm00001eb044760, Zm00001eb082710, Zm00001eb112740, Zm00001eb169580, Zm00001eb221160, Zm00001eb319990